Organism: Caulobacter vibrioides OR37. Proteins placed by automatic annotation (unreviewed entries).

Sub-pathway: N-formimidoyl-L-glutamate from L-histidine
Step 1 of 3: histidine ammonia-lyase (EC 4.3.1.3). Genes: hutH (OR37_04065, R0DXH2)
  L-histidine = trans-urocanate + NH4(+) [RHEA:21232]

Pathway: L-histidine degradation into L-glutamate (amino-acid degradation) in Caulobacter vibrioides OR37.
